Organism: Utricularia gibba
Source: MapMan bin assignment (PLAZA 5.0)

Genes assigned to this bin (1):
- unitig_699.g19901

MapMan bin: Coenzyme metabolism > phylloquinone biosynthesis > multifunctional phylloquinone biosynthesis protein (PHYLLO)
Identifier: 7.14.3
Parent bin: Coenzyme metabolism > phylloquinone biosynthesis
